Pathway: Inositol phosphate metabolism - Mucilaginibacter robiniae
KEGG pathway mrob00562
Organism: Mucilaginibacter robiniae (Prokaryotes > Bacteria > Bacteroidota > Mucilaginibacter)
Projected from a reference pathway through KEGG orthologs, so not all of it need apply to this organism.
Class: Metabolism > Carbohydrate metabolism

[Reactions]
  1D-myo-Inositol 3-phosphate => myo-Inositol. 1D-myo-Inositol 3-phosphate + H2O <=> myo-Inositol + Orthophosphate (R01187, EC 3.1.3.25). Catalysed by myo-inositol-1(or 4)-monophosphatase: HH214_19350.
  Inositol 1-phosphate => myo-Inositol. Inositol 1-phosphate + H2O <=> myo-Inositol + Orthophosphate (R01185, EC 3.1.3.25). Catalysed by myo-inositol-1(or 4)-monophosphatase: HH214_19350.
  Glycerone phosphate => D-Glyceraldehyde 3-phosphate. D-Glyceraldehyde 3-phosphate <=> Glycerone phosphate (R01015, EC 5.3.1.1). Catalysed by triosephosphate isomerase (TIM): HH214_17920.
  myo-Inositol => D-Glucuronate. myo-Inositol + Oxygen <=> D-Glucuronate + H2O (R01184, EC 1.13.99.1). Catalysed by inositol oxygenase: HH214_12635.
  1D-myo-Inositol 3-phosphate => 1-Phosphatidyl-1D-myo-inositol 3-phosphate. 1D-myo-Inositol 3-phosphate + CDP-diacylglycerol <=> 1-Phosphatidyl-1D-myo-inositol 3-phosphate + CMP (R13328, EC 2.7.8.-). Catalysed by phosphatidylinositol phosphate synthase: HH214_18965.
  myo-Inositol 4-phosphate => myo-Inositol. myo-Inositol 4-phosphate + H2O <=> myo-Inositol + Orthophosphate (R01186, EC 3.1.3.25). Catalysed by myo-inositol-1(or 4)-monophosphatase: HH214_19350.
  D-Glucose 6-phosphate <=> 1D-myo-Inositol 3-phosphate (R07324, EC 5.5.1.4). Catalysed by myo-inositol-1-phosphate synthase: HH214_18975.
